# Glycine, serine and threonine metabolism - Methanomicrobium antiquum
KEGG pathway manq00260
Organism: Methanomicrobium antiquum (Prokaryotes > Archaea > Methanobacteriota > Methanomicrobium)
Projected from a reference pathway through KEGG orthologs, so not all of it need apply to this organism.
Class: Metabolism > Amino acid metabolism

Serine is derived from 3-phospho-D-glycerate, an intermediate of glycolysis, and glycine is derived from serine. Threonine is an essential amino acid, which animals cannot synthesize. In bacteria and plants, threonine is derived from aspartate.

Threonine biosynthesis, aspartate => homoserine => threonine (module M00018, partly present)
(1) L-Aspartate => 4-Phospho-L-aspartate. ATP + L-Aspartate <=> ADP + 4-Phospho-L-aspartate (R00480, EC 2.7.2.4). Catalysed by aspartate kinase: L1994_00370.
(2) 4-Phospho-L-aspartate => L-Aspartate 4-semialdehyde. L-Aspartate 4-semialdehyde + Orthophosphate + NADP+ <=> 4-Phospho-L-aspartate + NADPH + H+ (R02291, EC 1.2.1.11). Catalysed by aspartate-semialdehyde dehydrogenase: asd (L1994_05405).
(3) L-Aspartate 4-semialdehyde <=> L-Homoserine. L-Homoserine + NAD+ <=> L-Aspartate 4-semialdehyde + NADH + H+ (R01773, EC 1.1.1.3). Catalysed by homoserine dehydrogenase: L1994_06340. Alternatively: L-Homoserine + NADP+ <=> L-Aspartate 4-semialdehyde + NADPH + H+ (R01775, EC 1.1.1.3). Catalysed by homoserine dehydrogenase: L1994_06340.
(4) L-Homoserine => O-Phospho-L-homoserine. Reaction R01771. No gene is listed for this step.
(5) O-Phospho-L-homoserine => L-Threonine. O-Phospho-L-homoserine + H2O <=> L-Threonine + Orthophosphate (R01466, EC 4.2.3.1). Catalysed by threonine synthase: thrC (L1994_00730).

Further reactions
- Glycine <=> L-Serine. 5,10-Methylenetetrahydrofolate + Glycine + H2O <=> Tetrahydrofolate + L-Serine (R00945, EC 2.1.2.1). Catalysed by glycine hydroxymethyltransferase: L1994_07950.
- 3-Phospho-D-glycerate <=> 3-Phosphonooxypyruvate. 3-Phospho-D-glycerate + NAD+ <=> 3-Phosphonooxypyruvate + NADH + H+ (R01513, EC 1.1.1.95). Catalysed by D-3-phosphoglycerate dehydrogenase / 2-oxoglutarate reductase: serA (L1994_09180).
- Dihydrolipoylprotein => Lipoylprotein. Dihydrolipoylprotein + NAD+ <=> Lipoylprotein + NADH + H+ (R03815, EC 1.8.1.4). Catalysed by dihydrolipoyl dehydrogenase: L1994_00190.
- L-Serine => L-Tryptophan. L-Serine + Indoleglycerol phosphate <=> L-Tryptophan + D-Glyceraldehyde 3-phosphate + H2O (R02722, EC 4.2.1.20). Catalysed by tryptophan synthase alpha chain: trpA (L1994_03425); tryptophan synthase beta chain: trpB (L1994_03430).
- 2-Phospho-D-glycerate <=> 3-Phospho-D-glycerate (R01518, EC 5.4.2.11, 5.4.2.12). Catalysed by 2,3-bisphosphoglycerate-dependent phosphoglycerate mutase: gpmA (L1994_11575); 2,3-bisphosphoglycerate-independent phosphoglycerate mutase: L1994_10960.
